# Vitamin B6 metabolism - Olleya sp. Bg11-27
KEGG pathway oll00750
Organism: Olleya sp. Bg11-27 (Prokaryotes > Bacteria > Bacteroidota > Olleya)
Genes are placed on KEGG's reference pathway by orthology. The organism may not use every step.
Class: Metabolism > Metabolism of cofactors and vitamins

[Reactions]
  2-Oxo-3-hydroxy-4-phosphobutanoate <=> O-Phospho-4-hydroxy-L-threonine. O-Phospho-4-hydroxy-L-threonine + 2-Oxoglutarate <=> 2-Oxo-3-hydroxy-4-phosphobutanoate + L-Glutamate (R05085, EC 2.6.1.52). Catalysed by phosphoserine aminotransferase: CW732_13625.
  3-Amino-2-oxopropyl phosphate => Pyridoxine phosphate. 3-Amino-2-oxopropyl phosphate + 1-Deoxy-D-xylulose 5-phosphate <=> Pyridoxine phosphate + Orthophosphate + 2 H2O (R05838, EC 2.6.99.2). Catalysed by pyridoxine 5-phosphate synthase: CW732_00500.
  Pyridoxine phosphate => Pyridoxal phosphate. Pyridoxine phosphate + Oxygen <=> Hydrogen peroxide + Pyridoxal phosphate (R00278, EC 1.4.3.5). Catalysed by pyridoxamine 5'-phosphate oxidase: pdxH (CW732_11425).
  O-Phospho-4-hydroxy-L-threonine => 4-Hydroxy-L-threonine. O-Phospho-4-hydroxy-L-threonine + H2O <=> 4-Hydroxy-L-threonine + Orthophosphate (R05086, EC 4.2.3.1). Catalysed by threonine synthase: CW732_11795.
  Pyridoxine <=> Pyridoxal. Pyridoxine + Oxygen <=> Pyridoxal + Hydrogen peroxide (R01711, EC 1.4.3.5). Catalysed by pyridoxamine 5'-phosphate oxidase: pdxH.
  Pyridoxamine phosphate => Pyridoxal phosphate. Pyridoxamine phosphate + H2O + Oxygen <=> Pyridoxal phosphate + Ammonia + Hydrogen peroxide (R00277, EC 1.4.3.5). Catalysed by pyridoxamine 5'-phosphate oxidase: pdxH.
  Pyridoxamine <=> Pyridoxal. Pyridoxamine + H2O + Oxygen <=> Pyridoxal + Ammonia + Hydrogen peroxide (R01710, EC 1.4.3.5). Catalysed by pyridoxamine 5'-phosphate oxidase: pdxH.
